Pentose phosphate pathway in Kineococcus radiotolerans SRS30216 ATCC BAA 149
Subsystem of EMBL GEMs Kineococcus radiotolerans SRS30216 ATCC BAA 149, a genome-scale metabolic model of Kineococcus radiotolerans SRS30216 ATCC BAA 149. It holds 10 reactions and 14 genes.
The model file names no subsystems; reactions are grouped by the subsystem or pathway that their identifiers have in BiGG, VMH, KEGG or MetaCyc, so a group may be only a fragment of its pathway.

reaction | equation | compartment | EC | gene rule | PMID
2-dehydro-3-deoxy-phosphogluconate aldolase | 2-Dehydro-3-deoxy-D-gluconate 6-phosphate → Glyceraldehyde 3-phosphate + Pyruvate | cytosol | 4.1.2.55 | WP_012085485.1 or WP_041291802.1 | -
Transaldolase | Glyceraldehyde 3-phosphate + Sedoheptulose 7-phosphate ⇌ D-Erythrose 4-phosphate + D-Fructose 6-phosphate | cytosol | 2.2.1.2 | WP_012087367.1 | -
Transketolase | D-Erythrose 4-phosphate + D-Xylulose 5-phosphate ⇌ D-Fructose 6-phosphate + Glyceraldehyde 3-phosphate | cytosol | 2.2.1.1 | WP_012087368.1 | -
Transketolase | Alpha-D-Ribose 5-phosphate + D-Xylulose 5-phosphate ⇌ Glyceraldehyde 3-phosphate + Sedoheptulose 7-phosphate | cytosol | 2.2.1.1 | WP_012087368.1 | -
Beta-D-Glucose-6-phosphate NADP+ 1-oxoreductase | NADP+ + Beta D glucose 6 phosphate → 6-phospho-D-glucono-1,5-lactone + H+ + NADPH | cytosol | 1.1.1.49 | WP_012085555.1 | -
Glucose 6-phosphate dehydrogenase | D-Glucose 6-phosphate + NADP+ ⇌ 6-phospho-D-glucono-1,5-lactone + H+ + NADPH | cytosol | 1.1.1.49 | WP_012084457.1 or WP_012085555.1 or WP_012087366.1 | -
6-phosphogluconolactonase | 6-phospho-D-glucono-1,5-lactone + H2O → 6-Phospho-D-gluconate + H+ | cytosol | 3.1.1.31 | WP_012087364.1 | -
Phosphogluconate dehydrogenase | 6-Phospho-D-gluconate + NADP+ → CO2 + NADPH + D-Ribulose 5-phosphate | cytosol | 1.1.1.44 | WP_011981849.1 or WP_012085690.1 | -
Ribulose 5-phosphate 3-epimerase | D-Ribulose 5-phosphate ⇌ D-Xylulose 5-phosphate | cytosol | 5.1.3.1 | WP_012087309.1 | -
Ribose-5-phosphate isomerase | Alpha-D-Ribose 5-phosphate ⇌ D-Ribulose 5-phosphate | cytosol | 5.3.1.6 | WP_011981457.1 or WP_012086017.1 or WP_012086754.1 | -